Glycogen biosynthesis in Marinomonas hwangdonensis

Class: Glycan biosynthesis. Proteins placed by automatic annotation (unreviewed entries).

Member: glucose-1-phosphate adenylyltransferase (EC 2.7.7.27). Genes: glgC (EBI00_12885, A0A3M8PZF8)
  alpha-D-glucose 1-phosphate + ATP + H(+) = ADP-alpha-D-glucose + diphosphate [RHEA:12120]
Member: starch synthase (EC 2.4.1.21). Genes: glgA (EBI00_12880, A0A3M8Q257)
  [(1->4)-alpha-D-glucosyl](n) + ADP-alpha-D-glucose = [(1->4)-alpha-D-glucosyl](n+1) + ADP + H(+) [RHEA:18189]
Other members. Genes: glgB (EBI00_01770, A0A3M8Q9U7)
